One subsystem of 67827.25 (emmamglass/ProbioticsAndWomensHealth), a genome-scale metabolic model of Citrobacter werkmanii: 39 reactions.
The model file names no subsystems; reactions are grouped by the subsystem or pathway that their identifiers have in BiGG, VMH, KEGG or MetaCyc, so a group may be only a fragment of its pathway.

- H2O [extracellular] + Choline [extracellular] + ATP [cytosol] -> ADP [cytosol] + Phosphate [cytosol] + H+ [cytosol] + Choline [cytosol]. choline transport via ABC system (periplasm), no gene assigned.
- H+ [extracellular] + Choline [extracellular] <-> H+ [cytosol] + Choline [cytosol]. Choline Transport Protein, no gene assigned.
- Ca2+ [extracellular] + H+ [extracellular] <-> Ca2+ [cytosol] + H+ [cytosol]. calcium transport in/out via proton antiporter (EC 2.A.19.-.-), no gene assigned.
- Folate [extracellular] <-> Folate [cytosol]. Folate Transport (Plasma Membrane), no gene assigned.
- Deoxycytidine [extracellular] <-> Deoxycytidine [cytosol]. deoxycytidine transport via diffusion (extracellular to periplasm), no gene assigned.
- 2 L-Phenylalanine [extracellular] + 2 H+ [extracellular] <-> 2 L-Phenylalanine [cytosol] + 2 H+ [cytosol]. Cotransport of L-phenylalanine and H+, no gene assigned.
- Riboflavin [extracellular] <-> Riboflavin [cytosol]. Riboflavin permease, no gene assigned.
- Mg [extracellular] <-> Mg [cytosol]. magnesium transport in/out via permease (no H+) (EC 1.A.35.-.-), no gene assigned.
- BIOT [extracellular] + H2O [extracellular] + ATP [cytosol] -> ADP [cytosol] + Phosphate [cytosol] + H+ [cytosol] + BIOT [cytosol]. Biotin ABC transporter, no gene assigned.
- H2O [extracellular] + ATP [cytosol] + L-Tryptophan [extracellular] -> ADP [cytosol] + Phosphate [cytosol] + L-Tryptophan [cytosol] + H+ [cytosol]. Nonpolar-Amino-Acid-Transporting Atpase (EC 3.6.3.22), no gene assigned.
- Malonate [extracellular] + Na+ [extracellular] <-> Malonate [cytosol] + Na+ [cytosol]. transport of malonate [extraorganism-cytosol](secondary symport), no gene assigned.
- 2 H+ [extracellular] + Malonate [extracellular] <-> 2 H+ [cytosol] + Malonate [cytosol]. Malonate transport via proton symport, no gene assigned.
- Co2+ [extracellular] <-> Co2+ [cytosol]. cobalt (Co+2) transport via diffusion (extracellular to periplasm), no gene assigned.
- 3 ADP [cytosol] + 3 Phosphate [extracellular] + 14 H+ [extracellular] <-> 3 H2O [cytosol] + 3 ATP [cytosol] + 11 H+ [cytosol]. Light_rxn_2, no gene assigned.
- Citrate [extracellular] + Isocitrate [extracellular] <-> Citrate [cytosol] + Isocitrate [cytosol]. Tricarboxylate Transport Protein, no gene assigned.
- Thiamin [extracellular] <-> Thiamin [cytosol]. Thiamine transport via diffusion (extracellular to periplasm), no gene assigned.
- 2 L-Methionine [extracellular] + 2 H+ [extracellular] <-> 2 L-Methionine [cytosol] + 2 H+ [cytosol]. Cotransport of L-methionine and H+, no gene assigned.
- L-Tyrosine [extracellular] + H+ [extracellular] <-> H+ [cytosol] + L-Tyrosine [cytosol]. Trans-Rxnbwi-115637.Ce.Maizeexp.Tyr_Tyr (EC 2.A.3.1.-), no gene assigned.
- 2 NADPH [cytosol] + O2 [cytosol] + 14 H+ [cytosol] -> 2 H2O [extracellular] + 2 NADP [cytosol] + 12 H+ [extracellular]. Light_rxn_1, no gene assigned.
- 2 H+ [extracellular] + 2 L-Histidine [extracellular] <-> 2 H+ [cytosol] + 2 L-Histidine [cytosol]. Cotransport of L-histidine and H+, no gene assigned.
- Adenosine [extracellular] + H+ [extracellular] <-> H+ [cytosol] + Adenosine [cytosol]. ADNt2r, no gene assigned.
- 2 L-Leucine [extracellular] + 2 H+ [extracellular] <-> 2 H+ [cytosol] + 2 L-Leucine [cytosol]. Cotransport of L-leucine and H+, no gene assigned.
- Citrulline [extracellular] <-> Citrulline [cytosol]. TRANS-RXN-227.cm, no gene assigned.
- 2 Cl- [extracellular] + H+ [extracellular] <-> H+ [cytosol] + 2 Cl- [cytosol]. Chloride/Proton Antiport, no gene assigned.
- Mn2+ [extracellular] + H2O [extracellular] + ATP [cytosol] <-> Mn2+ [cytosol] + ADP [cytosol] + Phosphate [cytosol] + H+ [cytosol]. Abc-Type Manganese Permease Complex (EC 3.6.3.35, 3.A.1.15.-, 7.2.2.c), no gene assigned.
- H+ [extracellular] + Nicotinamide [extracellular] <-> H+ [cytosol] + Nicotinamide [cytosol]. rxn11334, no gene assigned.
- 2 H+ [extracellular] + 2 L-Cysteine [extracellular] <-> 2 H+ [cytosol] + 2 L-Cysteine [cytosol]. Cotransport of L-cysteine and H+, no gene assigned.
- 2 L-Serine [extracellular] + 2 H+ [extracellular] <-> 2 L-Serine [cytosol] + 2 H+ [cytosol]. Cotransport of L-serine and H+, no gene assigned.
- 2 Glycine [extracellular] + 2 H+ [extracellular] <-> 2 Glycine [cytosol] + 2 H+ [cytosol]. Cotransport of L-glycine and H+, no gene assigned.
- L-Glutamate [extracellular] + L-Proline [extracellular] <-> L-Glutamate [cytosol] + L-Proline [cytosol]. -, no gene assigned.
- L-Glutamate [extracellular] + L-Aspartate [extracellular] <-> L-Glutamate [cytosol] + L-Aspartate [cytosol]. aspartate-glutamate peroxisomal shuttle, no gene assigned.
- H2O [extracellular] + ATP [cytosol] + L-Asparagine [extracellular] -> ADP [cytosol] + Phosphate [cytosol] + H+ [cytosol] + L-Asparagine [cytosol]. L-asparagine transport via ABC system (periplasm) (EC 3.6.3.21), no gene assigned.
- L-Arginine [extracellular] + L-Glutamine [extracellular] <-> L-Arginine [cytosol] + L-Glutamine [cytosol]. sodium independent glutamine/arginine exchange, no gene assigned.
- L-Isoleucine [extracellular] + H2O [extracellular] + ATP [cytosol] -> ADP [cytosol] + Phosphate [cytosol] + H+ [cytosol] + L-Isoleucine [cytosol]. Nonpolar-Amino-Acid-Transporting Atpase (EC 3.6.3.22), no gene assigned.
- D-Glucose [extracellular] <-> D-Glucose [cytosol]. glucose transport via diffusion (extracellular to periplasm), no gene assigned.
- L-Lysine [extracellular] + H+ [extracellular] <-> L-Lysine [cytosol] + H+ [cytosol]. L-Lysine Transport Out Via Proton Antiport Reversible, no gene assigned.
- L-Valine [extracellular] + Na+ [extracellular] <-> L-Valine [cytosol] + Na+ [cytosol]. L-Valine Transport In Via Sodium Symport, no gene assigned.
- 2 L-Alanine [extracellular] + 2 H+ [extracellular] <-> 2 L-Alanine [cytosol] + 2 H+ [cytosol]. Cotransport of L-alanine and H+, no gene assigned.
- L-Threonine [extracellular] + H2O [extracellular] + ATP [cytosol] -> ADP [cytosol] + Phosphate [cytosol] + H+ [cytosol] + L-Threonine [cytosol]. Atp Phosphohydrolase (Polar-Amino-Acid-Importing) (EC 3.6.3.21), no gene assigned.

Subsystem: Transport